Dimethylallyl diphosphate biosynthesis in Pseudazoarcus pumilus

Class: Isoprenoid biosynthesis. Proteins placed by automatic annotation (unreviewed entries).

Sub-pathway: dimethylallyl diphosphate from (2E)-4-hydroxy-3-methylbutenyl diphosphate
Step 1 of 1: 4-hydroxy-3-methylbut-2-enyl diphosphate reductase (EC 1.17.7.4). Genes: ispH (C0099_12180, A0A2I6S8M4)
  isopentenyl diphosphate + 2 oxidized [2Fe-2S]-[ferredoxin] + H2O = (2E)-4-hydroxy-3-methylbut-2-enyl diphosphate + 2 reduced [2Fe-2S]-[ferredoxin] + 2 H(+) [RHEA:24488]
  dimethylallyl diphosphate + 2 oxidized [2Fe-2S]-[ferredoxin] + H2O = (2E)-4-hydroxy-3-methylbut-2-enyl diphosphate + 2 reduced [2Fe-2S]-[ferredoxin] + 2 H(+) [RHEA:24825]
